Organism: Erigeron canadensis
Source: MapMan bin assignment (PLAZA 5.0)

Glutathione S-conjugate transporter (2):
ECA236G1584, ECA247G2825

MapMan bin: External stimuli response > toxic compounds > arsenic > vacuolar sequestration
Identifier: 26.7.2.4
Parent bin: External stimuli response > toxic compounds > arsenic
Child terms with annotated genes: External stimuli response > toxic compounds > arsenic > vacuolar sequestration > glutathione S-conjugate transporter (2)
